NAD(+) biosynthesis in Cryobacterium cheniae

Class: Cofactor biosynthesis. Proteins placed by automatic annotation (unreviewed entries).

Sub-pathway: iminoaspartate from L-aspartate (oxidase route)
Step 1 of 1: L-aspartate oxidase (EC 1.4.3.16). Genes: nadB (E3T23_06895, A0A4R8XUV8)
  L-aspartate + O2 = iminosuccinate + H2O2 [RHEA:25876]

Sub-pathway: nicotinate D-ribonucleotide from nicotinate
Step 1 of 1: nicotinate phosphoribosyltransferase (EC 6.3.4.21). Genes: E3T23_06765 (A0A4R8XUT6)
  5-phospho-alpha-D-ribose 1-diphosphate + nicotinate + ATP + H2O = nicotinate beta-D-ribonucleotide + ADP + phosphate + diphosphate [RHEA:36163]

Sub-pathway: quinolinate from L-kynurenine
Step 2 of 3: kynureninase (EC 3.7.1.3). Genes: E3T23_11025 (A0A4R8XQV0)
  3-hydroxy-L-kynurenine + H2O = 3-hydroxyanthranilate + L-alanine + H(+) [RHEA:25143]
  L-kynurenine + H2O = anthranilate + L-alanine + H(+) [RHEA:16813]

Sub-pathway: quinolinate from iminoaspartate
Step 1 of 1: quinolinate synthase (EC 2.5.1.72). Genes: nadA (E3T23_06890, A0A4R8XRT7)
  iminosuccinate + dihydroxyacetone phosphate = quinolinate + phosphate + 2 H2O + H(+) [RHEA:25888]

Sub-pathway: nicotinate D-ribonucleotide from quinolinate
Step 1 of 1: nicotinate-nucleotide diphosphorylase (carboxylating) (EC 2.4.2.19). Genes: E3T23_06900 (A0A4V3IIA2)
  nicotinate beta-D-ribonucleotide + CO2 + diphosphate = quinolinate + 5-phospho-alpha-D-ribose 1-diphosphate + 2 H(+) [RHEA:12733]

Sub-pathway: deamido-NAD(+) from nicotinate D-ribonucleotide
Step 1 of 1: nicotinate-nucleotide adenylyltransferase (EC 2.7.7.18). Genes: nadD (E3T23_01540, A0A4R8XW56)
  nicotinate beta-D-ribonucleotide + ATP + H(+) = deamido-NAD(+) + diphosphate [RHEA:22860]

Sub-pathway: NAD(+) from deamido-NAD(+) (ammonia route)
Step 1 of 1: NAD(+) synthase (EC 6.3.1.5). Genes: nadE (E3T23_01220, A0A4V3IIV0)
  deamido-NAD(+) + NH4(+) + ATP = AMP + diphosphate + NAD(+) + H(+) [RHEA:21188]
